Synthesis of PIPs at the plasma membrane

Organism: Drosophila melanogaster
Source: Reactome R-DME-1660499; GO: phosphatidylinositol biosynthetic process (GO:0006661)

Inferred computationally, by protein orthology, from the curated human pathway; names of forms and residue numbers follow that pathway's proteins.

Evidence (PubMed): 9660759, 9113989, 9211928, 10224048, 16399794, 12646134, 11733541, 19896968, 22647598, 12536145

Part of: PI Metabolism

Steps, following the curated links (steps without a link are placed after those that make their inputs), forming a cycle whose starting point here is arbitrary:

Reaction 1: PI(3,5)P2 is dephosphorylated to PI3P by SYNJ at the plasma membrane
H2O [cytosol] + PI(3,5)P2 [plasma membrane] => PI3P [plasma membrane] + Pi [cytosol]
Catalyst: SYNJs,OCRL [cytosol], phosphatidylinositol-3,5-bisphosphate 5-phosphatase activity (EC 3.1.3)
Where:
  PI(3,5)P2 = 1-phosphatidyl-1D-myo-inositol 3,5-bisphosphate(5-)
  PI3P = 1-phosphatidyl-1D-myo-inositol 3-phosphate(3-)
  SYNJs,OCRL = any of Synj, OCRL
Evidence (PubMed): 18093523, 10224048, 11084340
Leads to: step 17, step 2, step 15, step 22

Reaction 2: PI3P is phosphorylated to PI(3,4)P2 by PIP4K2/5K1 at the plasma membrane
ATP [cytosol] + PI3P [plasma membrane] => PI(3,4)P2 [plasma membrane] + ADP [cytosol]
Catalyst: PIP4K2/5K1 [cytosol], 1-phosphatidylinositol-3-phosphate 4-kinase activity (EC 2.7.1)
Where:
  PI(3,4)P2 = 1-phosphatidyl-1D-myo-inositol 3,4-bisphosphate
  PIP4K2/5K1 = any of PIP4K2A:PIP4K2A, PIP4K2A:PIP4K2B, PIP4K2B:PIP4K2B, PIP5K59B(1-562), Homologues of PIP5K1B, Homologues of PIP5K1C
  PIP4K2A:PIP4K2A = complex of 2 PIP4K(2-406)
  PIP4K2A:PIP4K2B = complex of PIP4K(1-416), PIP4K(2-406)
  PIP4K2B:PIP4K2B = complex of 2 PIP4K(1-416)
  Homologues of PIP5K1B = any of PIP5K59B(1-540), sktl(1-540)
  Homologues of PIP5K1C = any of PIP5K59B(1-668), sktl(1-668)
Evidence (PubMed): 18753295, 12422219, 9660759, 9211928, 11604140, 9367159, 19896968
Leads to: step 3, step 11, step 14

Reaction 3: PI(3,4)P2 is phosphorylated to PI(3,4,5)P3 by PIP5K1A-C at the plasma membrane
ATP [cytosol] + PI(3,4)P2 [plasma membrane] => ADP [cytosol] + PIP3 [plasma membrane]
Catalyst: PIP5K1A-C [cytosol], phosphatidylinositol kinase activity
Where:
  PIP3 = 1-phosphatidyl-1D-myo-inositol 3,4,5-trisphosphate(7-)
  PIP5K1A-C = any of PIP5K59B(1-562), Homologues of PIP5K1B, Homologues of PIP5K1C
Evidence (PubMed): 12422219, 9660759, 9211928, 11604140, 12847086
Leads to: step 10, step 4

Reaction 4: PTEN dephosphorylates PIP3
H2O [cytosol] + PIP3 [plasma membrane] => PIP2 [plasma membrane] + Pi [cytosol]
Catalyst: PTEN [cytosol], phosphatidylinositol-3,4,5-trisphosphate 3-phosphatase activity (EC 3.1.3.67)
Where:
  PIP2 = 1-phosphatidyl-1D-myo-inositol 4,5-bisphosphate(5-)
Evidence (PubMed): 9811831, 12808147, 8681945, 9593664, 10555148
Follows, from another pathway: PI3K phosphorylates PIP2 to PIP3 (in PI3K/AKT Signaling)
Leads to: step 5, step 9
Leads on, in another pathway, to: PI(4,5)P2, PI(3,4)P2 and PI(3,4,5)P3 are dephosphorylated to PI5P, PI3P and PI(3,4)P by INPP5F at the endosome membrane (in Synthesis of PIPs at the early endosome membrane); PI(4,5)P2 is hydrolysed to I(1,4,5)P3 and DAG by tethered PLC[1] at the plasma membrane (in Synthesis of IP3 and IP4 in the cytosol); PI(4,5)P2 is hydrolysed to I(1,4,5)P3 and DAG by cytosolic PLC[2] at the plasma membrane (in Synthesis of IP3 and IP4 in the cytosol)

Reaction 5: PI(4,5)P2 is dephosphorylated to PI4P by SYNJ/INPP5[1] at the plasma membrane
PIP2 [plasma membrane] + H2O [cytosol] => PI4P [plasma membrane] + Pi [cytosol]
Catalyst: SYNJ/INPP5(1) [cytosol], phosphatidylinositol-4,5-bisphosphate 5-phosphatase activity (EC 3.1.3.36)
Where:
  PI4P = 1-phosphatidyl-1D-myo-inositol 4-phosphate
  SYNJ/INPP5(1) = any of Synj, INPP5(2)
  INPP5(2) = any of Homologues of INPP5K, INPP5J (CG9784)
  Homologues of INPP5K = any of INPP5K (CG9784), IPP (CG6805)
Evidence (PubMed): 18093523, 10593988, 10224048, 11084340, 9428629, 10753883, 15080793, 12536145
Leads to: step 12, step 13, step 6

Reaction 6: PI4P is dephosphorylated to PI by SYNJ at the plasma membrane
PI4P [plasma membrane] + H2O [cytosol] => PI [plasma membrane] + Pi [cytosol]
Catalyst: SYNJs,OCRL [cytosol], phosphatidylinositol phosphate 4-phosphatase activity
Where:
  PI = 1-phosphatidyl-1D-myo-inositol(1-)
Evidence (PubMed): 18093523, 10224048, 11084340, 15080793
Leads to: step 16, step 7
Leads on, in another pathway, to: PI is hydrolyzed to 1-acyl LPI by PLA2[15] (in Acyl chain remodelling of PI)

Reaction 7: PI is phosphorylated to PI5P by PIP5K1A/B at the plasma membrane
ATP [cytosol] + PI [plasma membrane] => PI5P [plasma membrane] + ADP [cytosol]
Catalyst: PIP5K1A/B [cytosol], 1-phosphatidylinositol-5-kinase activity (EC 2.7.1)
Where:
  PI5P = 1-phosphatidyl-1D-myo-inositol 5-phosphate(3-)
  PIP5K1A/B = any of PIP5K59B(1-562), Homologues of PIP5K1B
Evidence (PubMed): 9660759
Leads to: step 8

Reaction 8: PI5P is phosphorylated to PI(4,5)P2 by PIP4K2 dimers at the plasma membrane
ATP [cytosol] + PI5P [plasma membrane] => PIP2 [plasma membrane] + ADP [cytosol]
Catalyst: PIP4K2 dimers [cytosol], 1-phosphatidylinositol-5-phosphate 4-kinase activity (EC 2.7.1.149)
Where:
  PIP4K2 dimers = any of PIP4K2A:PIP4K2A, PIP4K2A:PIP4K2B, PIP4K2B:PIP4K2B, PIP4K2A:PIP4K2C, PIP4K2C:PIP4K2C, PIP4K2B:PIP4K2C
  PIP4K2A:PIP4K2C = complex of PIP4K(2-421), PIP4K(2-406)
  PIP4K2C:PIP4K2C = complex of 2 PIP4K(2-421)
  PIP4K2B:PIP4K2C = complex of PIP4K(2-421), PIP4K(1-416)
Evidence (PubMed): 18753295, 23758345, 9367159, 19896968, 25495341
Leads to: step 5, step 9
Leads on, in another pathway, to: PI(4,5)P2, PI(3,4)P2 and PI(3,4,5)P3 are dephosphorylated to PI5P, PI3P and PI(3,4)P by INPP5F at the endosome membrane (in Synthesis of PIPs at the early endosome membrane); PI(4,5)P2 is hydrolysed to I(1,4,5)P3 and DAG by tethered PLC[1] at the plasma membrane (in Synthesis of IP3 and IP4 in the cytosol); PI(4,5)P2 is hydrolysed to I(1,4,5)P3 and DAG by cytosolic PLC[2] at the plasma membrane (in Synthesis of IP3 and IP4 in the cytosol); PI3K phosphorylates PIP2 to PIP3 (in PI3K/AKT Signaling)

Reaction 9: PI(4,5)P2 is phosphorylated to PI(3,4,5)P3 by PIK3C[1] at the plasma membrane
PIP2 [plasma membrane] + ATP [cytosol] => ADP [cytosol] + PIP3 [plasma membrane]
Catalyst: PIK3C(1) [cytosol], 1-phosphatidylinositol-4,5-bisphosphate 3-kinase activity (EC 2.7.1.153)
Where:
  PIK3C(1) = any of PI3K, PIK3CB:PIK3R2, PIK3CB:PIK3R3, PIK3CD:PIK3R1, PIK3CD:PIK3R2, PIK3CD:PIK3R3
  PI3K = complex of Pi3K92E(1-1070), Pi3K21B(1-724)
  PIK3CB:PIK3R2 = complex of Pi3K92E(1-1070), Pi3K21B(1-728)
  PIK3CB:PIK3R3 = complex of Pi3K92E(1-1070), Pi3K21B(1-461)
  PIK3CD:PIK3R1 = complex of Pi3K21B(1-724), Pi3K92E(1-1044)
  PIK3CD:PIK3R2 = complex of Pi3K21B(1-728), Pi3K92E(1-1044)
  PIK3CD:PIK3R3 = complex of Pi3K21B(1-461), Pi3K92E(1-1044)
Evidence (PubMed): 9094719, 15797027, 9113989, 9524259, 7624799, 15135396, 16476736
Leads to: step 10, step 4

Reaction 10: PI(3,4,5)P3 is dephosphorylated to PI(3,4)P2 by INPP5[2] at the plasma membrane
H2O [cytosol] + PIP3 [plasma membrane] => PI(3,4)P2 [plasma membrane] + Pi [cytosol]
Catalyst: INPP5(2) [cytosol], phosphatidylinositol-3,4,5-trisphosphate 5-phosphatase activity (EC 3.1.3.86)
Evidence (PubMed): 8723348, 11349134, 10593988, 9660833, 10194451, 10753883, 8769125, 12536145, 10822173
Leads to: step 3, step 11, step 14

Reaction 11: PI(3,4)P2 is dephosphorylated to PI4P by PTEN at the plasma membrane
H2O [cytosol] + PI(3,4)P2 [plasma membrane] => PI4P [plasma membrane] + Pi [cytosol]
Catalyst: PTEN [cytosol], phosphatidylinositol-3,4-bisphosphate 3-phosphatase activity
Evidence (PubMed): 9811831, 12808147, 8681945, 10555148
Leads to: step 12, step 13, step 6

Reaction 12: PI4P is phosphorylated to PI(4,5)P2 by PIP5K1A-C at the plasma membrane
PI4P [plasma membrane] + ATP [cytosol] => PIP2 [plasma membrane] + ADP [cytosol]
Catalyst: PIP5K1A-C [cytosol], 1-phosphatidylinositol-4-phosphate 5-kinase activity (EC 2.7.1.68)
Evidence (PubMed): 12422219, 15464023, 17245604, 9211928, 16979564
Leads to: step 5, step 9
Leads on, in another pathway, to: PI(4,5)P2, PI(3,4)P2 and PI(3,4,5)P3 are dephosphorylated to PI5P, PI3P and PI(3,4)P by INPP5F at the endosome membrane (in Synthesis of PIPs at the early endosome membrane); PI(4,5)P2 is hydrolysed to I(1,4,5)P3 and DAG by tethered PLC[1] at the plasma membrane (in Synthesis of IP3 and IP4 in the cytosol); PI(4,5)P2 is hydrolysed to I(1,4,5)P3 and DAG by cytosolic PLC[2] at the plasma membrane (in Synthesis of IP3 and IP4 in the cytosol); PI3K phosphorylates PIP2 to PIP3 (in PI3K/AKT Signaling)

Reaction 13: PI4P is phosphorylated to PI(3,4)P2 by PI3K3C[2] at the plasma membrane
PI4P [plasma membrane] + ATP [cytosol] => PI(3,4)P2 [plasma membrane] + ADP [cytosol]
Catalyst: PIK3(2) [cytosol], 1-phosphatidylinositol-4-phosphate 3-kinase activity (EC 2.7.1.154)
Where:
  PIK3(2) = any of PI3K, PIK3CB:PIK3R2, PIK3CB:PIK3R3, PIK3CD:PIK3R1, PIK3CD:PIK3R2, PIK3CD:PIK3R3, PIK3C2A:Ca2+/Mg2+, PIK3C2B:Ca2+/Mg2+/Mn2+, Pi3K68D(1-1486)
  PIK3C2A:Ca2+/Mg2+ = complex of Ca2+/Mg2+, Pi3K68D(2-1686)
  Ca2+/Mg2+ = any of Ca2+, Mg2+
  PIK3C2B:Ca2+/Mg2+/Mn2+ = complex of Pi3K68D(1-1634), Ca2+/Mg2+/Mn2+
  Ca2+/Mg2+/Mn2+ = any of Ca2+, Mg2+, Mn2+
Evidence (PubMed): 15797027, 9286278, 9113989, 7624799, 9830063, 9516481, 15135396, 10805725, 9514948
Leads to: step 3, step 11, step 14

Reaction 14: PI(3,4)P2 is dephosphorylated to PI3P by INPP4A/B at the plasma membrane
H2O [cytosol] + PI(3,4)P2 [plasma membrane] => PI3P [plasma membrane] + Pi [cytosol]
Catalyst: CG1846 (CG42271) [cytosol], phosphatidylinositol-3,4-bisphosphate 4-phosphatase activity (EC 3.1.3.66)
Evidence (PubMed): 15716355, 9295334, 7608176
Leads to: step 17, step 2, step 15, step 22

Reaction 15: PI3P is dephosphorylated to PI by SYNJ/MTMs at the plasma membrane
H2O [cytosol] + PI3P [plasma membrane] => PI [plasma membrane] + Pi [cytosol]
Catalyst: SYNJ/MTM(1) [cytosol], phosphatidylinositol-3-phosphate phosphatase activity (EC 3.1.3.64)
Where:
  SYNJ/MTM(1) = any of MTM1, MTMR1, MTMR3 (CG3632), MTMR6, EDTP, Synj
Evidence (PubMed): 12118066, 11676921, 14660569, 10224048, 16914545, 11302699, 17651088, 12646134, 11733541, 17008356, 15840652
Leads to: step 16, step 7
Leads on, in another pathway, to: PI is hydrolyzed to 1-acyl LPI by PLA2[15] (in Acyl chain remodelling of PI)

Reaction 16: PI is phosphorylated to PI4P by PI4K2A/B at the plasma membrane
ATP [cytosol] + PI [plasma membrane] => PI4P [plasma membrane] + ADP [cytosol]
Catalyst: Pi4KIIalpha(1-479) [cytosol], 1-phosphatidylinositol 4-kinase activity (EC 2.7.1.67)
Evidence (PubMed): 11923287, 12324459, 11279162
Leads to: step 12, step 13, step 6

Reaction 17: PI3P is phosphorylated to PI(3,5)P2 by PIP5K1A/B at the plasma membrane
ATP [cytosol] + PI3P [plasma membrane] => PI(3,5)P2 [plasma membrane] + ADP [cytosol]
Catalyst: PIP5K1A/B [cytosol], 1-phosphatidylinositol-3-phosphate 5-kinase activity (EC 2.7.1.150)
Evidence (PubMed): 9660759
Leads to: step 1, step 21, step 18

Reaction 18: PI(3,5)P2 is dephosphorylated to PI5P by SYNJ/MTMs at the plasma membrane
H2O [cytosol] + PI(3,5)P2 [plasma membrane] => PI5P [plasma membrane] + Pi [cytosol]
Catalyst: SYNJ/MTM(1) [cytosol], phosphatidylinositol-3,5-bisphosphate 3-phosphatase activity (EC 3.1.3.95)
Evidence (PubMed): 12118066, 11676921, 10224048, 14660569, 16914545, 17651088, 12646134, 17008356, 15840652
Leads to: step 8

Reaction 19: PLEKHA3,8 bind PI4P, ARF1
ARF1 + PLEKHA3,8 + PI4P => ARF1:PLEKHA3,8:PI4P
Takes place in: Golgi membrane
Catalyst: PLEKHA3,8, molecular carrier activity
Where:
  PLEKHA3,8 = any of cert, Dmel\CG6299
  ARF1:PLEKHA3,8:PI4P = complex of ARF1, PLEKHA3,8, PI4P
Evidence (PubMed): 10559940, 15107860

Reaction 20: PLEKHA4,(5,6) bind PI3P
kmr + PI3P => PLEKHA4,(5,6):PI3P
Takes place in: plasma membrane
Catalyst: kmr, phosphatidylinositol-3-phosphate binding
Where:
  PLEKHA4,(5,6):PI3P = complex of kmr, PI3P
Evidence (PubMed): 11001876, 22037487

Reaction 21: PI(3,5)P2 is dephosphorylated to PI5P by MTMR9-bound MTMR6 or MTMR8 at the plasma membrane
H2O [cytosol] + PI(3,5)P2 [plasma membrane] => PI5P [plasma membrane] + Pi [cytosol]
Catalyst: MTMR6:MTMR9,MTMR8:MTMR9 [cytosol], phosphatidylinositol-3,5-bisphosphate 3-phosphatase activity (EC 3.1.3.95)
Where:
  MTMR6:MTMR9,MTMR8:MTMR9 = any of MTMR6:MTMR9, MTMR8:MTMR9
  MTMR6:MTMR9 = complex of MTMR9 (CG5026), MTMR6
  MTMR8:MTMR9 = complex of MTMR8 (Mtmr6), MTMR9 (CG5026)
Evidence (PubMed): 19038970, 22647598

Reaction 22: PI3P is dephosphorylated to PI by MTMR9-bound MTMR8 or MTMR6 at the plasma membrane
H2O [cytosol] + PI3P [plasma membrane] => PI [plasma membrane] + Pi [cytosol]
Catalyst: MTMR6:MTMR9,MTMR8:MTMR9 [cytosol], phosphatidylinositol-3-phosphate phosphatase activity (EC 3.1.3.64)
Evidence (PubMed): 22647598

Reaction 23: BMX phosphorylates RUFY1
RUFY1 (CG31064) + 2 ATP => phospho-CG14261 (CG31064) + 2 ADP + H+
Takes place in: cytosol
Catalyst: BMX (Btk), non-membrane spanning protein tyrosine kinase activity (EC 2.7.10.2)
Where:
  phospho-CG14261 (CG31064): with O4'-phospho-L-tyrosine at 389, O4'-phospho-L-tyrosine at 400
Evidence (PubMed): 11877430

Reaction 24: p-Y389,400-RUFY1 translocates from cytosol to early endosome membrane
phospho-CG14261 (CG31064) [cytosol] => phospho-CG14261 (CG31064) [early endosome membrane]
Evidence (PubMed): 11877430

Reaction 25: p-Y389,400-RUFY1 binds PI3P
PI3P + phospho-CG14261 (CG31064) => p-Y389,400-RUFY1:PI3P
Takes place in: early endosome membrane
Catalyst: phospho-CG14261 (CG31064), protein-macromolecule adaptor activity (active unit: phospho-CG14261 (CG31064))
Where:
  p-Y389,400-RUFY1:PI3P = complex of PI3P, phospho-CG14261 (CG31064)
Evidence (PubMed): 11877430

Reaction 26: p-Y389,400-RUFY1 binds RAB4A:GTP, RAB5:GTP, RAB14:GTP
RAB4A:GTP + RAB14:GTP + RAB5A:GTP + phospho-CG14261 (CG31064) => p-Y389,400-RUFY1:p-Y389,400-RUFY1:RAB4A:GTP:RAB5:GTP:RAB14:GTP
Takes place in: early endosome membrane
Catalyst: phospho-CG14261 (CG31064), protein-macromolecule adaptor activity (active unit: phospho-CG14261 (CG31064))
Where:
  RAB4A:GTP = complex of GTP, Rab4(1-218)
  RAB14:GTP = complex of RAB14, GTP
  RAB5A:GTP = complex of RAB5A, GTP
  p-Y389,400-RUFY1:p-Y389,400-RUFY1:RAB4A:GTP:RAB5:GTP:RAB14:GTP = complex of RAB4A:GTP, RAB14:GTP, RAB5A:GTP, phospho-CG14261 (CG31064)
Evidence (PubMed): 20534812, 14617813, 16154996, 23519112, 16522682

Reaction 27: MTMR6 binds MTMR9
MTMR9 (CG5026) + MTMR6 => MTMR6:MTMR9
Takes place in: cytosol
Catalyst: MTMR9 (CG5026), phosphatase activator activity (active unit: MTMR9 (CG5026))
Evidence (PubMed): 19038970

Reaction 28: MTMR8 binds MTMR9
MTMR8 (Mtmr6) + MTMR9 (CG5026) => MTMR8:MTMR9
Takes place in: cytosol
Catalyst: MTMR9 (CG5026), phosphatase activator activity (active unit: MTMR9 (CG5026))
Evidence (PubMed): 22647598

Genes (27): Arf1, Btk, CG31064, CG3632, CG42271, CG5026, CG6299, CG6805, CG9784, EDTP, Mtmr6, Ocrl, PIP4K, PIP5K59B, Pi3K21B, Pi3K68D, Pi3K92E, Pi4KIIalpha, Pten, Rab14, Rab4, Rab5, Synj, cert, kmr, mtm, sktl